# Starch and sucrose metabolism - Sphingomonas aliaeris
KEGG pathway sari00500
Organism: Sphingomonas aliaeris (Prokaryotes > Bacteria > Alphaproteobacteria > Sphingomonas)
Projected from a reference pathway through KEGG orthologs, so not all of it need apply to this organism.
Class: Metabolism > Carbohydrate metabolism

Reactions:
- D-Glucose 1-phosphate => UDP-glucose. UTP + D-Glucose 1-phosphate <=> Diphosphate + UDP-glucose (R00289, EC 2.7.7.9). Catalysed by UTP--glucose-1-phosphate uridylyltransferase: galU (H5J25_03185).
- D-Glucose 1-phosphate => CDP-glucose. CTP + D-Glucose 1-phosphate <=> Diphosphate + CDP-glucose (R00956, EC 2.7.7.33). Catalysed by glucose-1-phosphate cytidylyltransferase: rfbF (H5J25_07460).
- D-Glucose => D-Glucose 6-phosphate. ATP + D-Glucose <=> ADP + D-Glucose 6-phosphate (R00299, EC 2.7.1.2). Catalysed by glucokinase: glk (H5J25_09985).
- alpha,alpha-Trehalose => D-Glucose. alpha,alpha-Trehalose + H2O <=> 2 D-Glucose (R00010, EC 3.2.1.28). Catalysed by alpha,alpha-trehalase: treA (H5J25_10390).
- D-Glucose 6-phosphate <=> D-Fructose 6-phosphate (R00771, EC 5.3.1.9). Catalysed by glucose-6-phosphate isomerase: pgi (H5J25_16465).
- Cellobiose => D-Glucose. Cellobiose + H2O <=> 2 D-Glucose (R00306, EC 3.2.1.21). Catalysed by beta-glucosidase: H5J25_02060, H5J25_15670, H5J25_20340.
- Cellodextrin => Cellobiose + D-Glucose. Cellodextrin + (n-2) H2O <=> (n-2) D-Glucose + Cellobiose (R02887, EC 3.2.1.21). Catalysed by beta-glucosidase: H5J25_02060, H5J25_15670, H5J25_20340.
- Maltose => D-Glucose. Maltose + H2O <=> 2 D-Glucose (R00028, EC 3.2.1.20). Catalysed by alpha-glucosidase: H5J25_03740.
- UDP-glucose => Sucrose 6'-phosphate. UDP-glucose + D-Fructose 6-phosphate <=> UDP + Sucrose 6'-phosphate (R00766, EC 2.4.1.14). Catalysed by sucrose-phosphate synthase: H5J25_14425.
- Sucrose => D-Glucose + D-Fructose. Sucrose + H2O <=> D-Fructose + D-Glucose (R00801, EC 3.2.1.20, 3.2.1.26). Catalysed by alpha-glucosidase: H5J25_03740; beta-fructofuranosidase: H5J25_02230.
- D-Fructose => D-Fructose 6-phosphate. ATP + D-Fructose <=> ADP + D-Fructose 6-phosphate (R00760, EC 2.7.1.4). Catalysed by fructokinase: H5J25_02210, H5J25_07520.
- Sucrose 6-phosphate => D-Fructose + D-Glucose 6-phosphate. Sucrose 6-phosphate + H2O <=> D-Fructose + D-Glucose 6-phosphate (R03921, EC 3.2.1.26). Catalysed by beta-fructofuranosidase: H5J25_02230.
- beta-D-Glucoside => D-Glucose. beta-D-Glucoside + H2O <=> D-Glucose + ROH (R03527, EC 3.2.1.21). Catalysed by beta-glucosidase: H5J25_02060, H5J25_15670, H5J25_20340.
